One subsystem of EMBL GEMs Bacillus gottheilii FJAT 2394, a genome-scale metabolic model of Bacillus gottheilii FJAT 2394: 6 reactions and 1 gene.
The model file names no subsystems; reactions are grouped by the subsystem or pathway that their identifiers have in BiGG, VMH, KEGG or MetaCyc, so a group may be only a fragment of its pathway.

reaction | equation | compartment | EC | gene rule | PMID
3 Hydroxyacyl ACPCoA Transacylase | (R)-3-Hydroxydodecanoyl-[acyl-carrier protein] + Coenzyme A <=> Acyl carrier protein + (R)-3-Hydroxydodecanoyl-CoA | cytosol | - | - | -
3 Hydroxyacyl ACPCoA Transacylase | (R)-3-Hydroxytetradecanoyl-[acyl-carrier protein] + Coenzyme A <=> Acyl carrier protein + (R)-3-hydroxytetradecanoyl-coa | cytosol | - | - | -
3 Hydroxyacyl ACPCoA Transacylase | (R)-3-Hydroxyhexanoyl-[acyl-carrier protein] + Coenzyme A <=> Acyl carrier protein + (R)-Hydroxyhexanoyl-CoA | cytosol | - | - | -
3R  3 Hydroxyacyl CoANADP oxidoreductase | 3-Oxohexanoyl-CoA + H+ + Nicotinamide adenine dinucleotide phosphate - reduced <=> Nicotinamide adenine dinucleotide phosphate + (R)-Hydroxyhexanoyl-CoA | cytosol | 1.1.1.36 | WP_066451553.1 | -
3R  3 Hydroxyacyl CoANADP oxidoreductase | 3-Oxotetradecanoyl-CoA + H+ + Nicotinamide adenine dinucleotide phosphate - reduced <=> Nicotinamide adenine dinucleotide phosphate + (R)-3-hydroxytetradecanoyl-coa | cytosol | 1.1.1.36 | WP_066451553.1 | -
R  Hydroxyacyl CoANADP oxidoreductase | 3-Oxododecanoyl-CoA + H+ + Nicotinamide adenine dinucleotide phosphate - reduced <=> Nicotinamide adenine dinucleotide phosphate + (R)-3-Hydroxydodecanoyl-CoA | cytosol | - | WP_066451553.1 | -

Subsystem: PHAs Metabolism